PpGpp biosynthesis in Natronospirillum operosum

Class: Purine metabolism. Proteins placed by automatic annotation (unreviewed entries).

Sub-pathway: ppGpp from GDP
Step 1 of 1: guanosine-3',5'-bis(diphosphate) 3'-diphosphatase (EC 3.1.7.2). Genes: E4656_16660 (A0A4Z0W797)
  guanosine 3',5'-bis(diphosphate) + H2O = GDP + diphosphate + H(+) [RHEA:14253]
